# Cyanoamino acid metabolism - Thalassomonas haliotis
KEGG pathway that00460
Organism: Thalassomonas haliotis (Prokaryotes > Bacteria > other Gammaproteobacteria > Thalassomonas)
Genes are placed on KEGG's reference pathway by orthology. The organism may not use every step.
Class: Metabolism > Metabolism of other amino acids

Reactions:
* L-Asparagine => L-Aspartate. L-Asparagine + H2O <=> L-Aspartate + Ammonia (R00485, EC 3.5.1.1). Catalysed by L-asparaginase: ansA (H3N35_12895).
* 3-Cyano-L-alanine => gamma-Glutamyl-beta-cyanoalanine. 3-Cyano-L-alanine + L-Glutamate <=> gamma-Glutamyl-beta-cyanoalanine + H2O (R03970, EC 2.3.2.2). Catalysed by gamma-glutamyltranspeptidase / glutathione hydrolase: ggt (H3N35_10140), ggt (H3N35_16375).
* 3-Aminopropiononitrile => gamma-Glutamyl-beta-aminopropiononitrile. 3-Aminopropiononitrile + L-Glutamate <=> gamma-Glutamyl-beta-aminopropiononitrile + H2O (R03971, EC 2.3.2.2). Catalysed by gamma-glutamyltranspeptidase / glutathione hydrolase: ggt.
* Dhurrin => (S)-4-Hydroxymandelonitrile. Dhurrin + H2O <=> (S)-4-Hydroxymandelonitrile + beta-D-Glucose (R10035, EC 3.2.1.21). Catalysed by beta-glucosidase: H3N35_04435; beta-glucosidase: H3N35_18510.
* Glycine <=> L-Serine. 5,10-Methylenetetrahydrofolate + Glycine + H2O <=> Tetrahydrofolate + L-Serine (R00945, EC 2.1.2.1). Catalysed by glycine hydroxymethyltransferase: H3N35_05420.
* Glycine => Hydrogen cyanide. Glycine + 2 Acceptor <=> Hydrogen cyanide + CO2 + 2 Reduced acceptor (R05704, EC 1.4.99.5). Catalysed by hydrogen cyanide synthase HcnA: H3N35_17380; hydrogen cyanide synthase HcnB: H3N35_17385; hydrogen cyanide synthase HcnC: H3N35_17390.
* Prunasin => Mandelonitrile. Prunasin + H2O <=> Mandelonitrile + D-Glucose (R02558, EC 3.2.1.21). Catalysed by beta-glucosidase: H3N35_04435; beta-glucosidase: H3N35_18510.
* Amygdalin => Prunasin. Prunasin + D-Glucose <=> Amygdalin + H2O (R02985, EC 3.2.1.21). Catalysed by beta-glucosidase: H3N35_04435; beta-glucosidase: H3N35_18510.
* Lotaustralin => (2R)-2-Hydroxy-2-methylbutanenitrile. Lotaustralin + H2O <=> (2R)-2-Hydroxy-2-methylbutanenitrile + beta-D-Glucose (R10039, EC 3.2.1.21). Catalysed by beta-glucosidase: H3N35_04435; beta-glucosidase: H3N35_18510.
* Linamarin => Acetone cyanohydrin. Linamarin + H2O <=> Acetone cyanohydrin + beta-D-Glucose (R10040, EC 3.2.1.21). Catalysed by beta-glucosidase: H3N35_04435; beta-glucosidase: H3N35_18510.

Compounds on the reference map, across all species:
Ammonia; Glycine; L-Aspartate; L-Serine; L-Phenylalanine; L-Tyrosine; L-Cysteine; L-Asparagine; L-Valine; Glutamate; L-Isoleucine; Formamide; Mandelonitrile; Prunasin; Hydrogen cyanide; Alanine; Linamarin; 3-Cyano-L-alanine; Acetone cyanohydrin; N-Hydroxy-L-tyrosine; (E)-2-Methylpropanal oxime; (S)-4-Hydroxymandelonitrile; (E)-4-Hydroxyphenylacetaldoxime; Dhurrin; 3-Aminopropiononitrile; gamma-Glutamyl-beta-cyanoalanine; alpha-Aminopropiononitrile; gamma-Amino-gamma-cyanobutanoate; gamma-Glutamyl-beta-aminopropiononitrile; Amygdalin; Lotaustralin; N,N-Dihydroxy-L-tyrosine; Phenylacetonitrile; (Z)-Phenylacetaldehyde oxime; (2R)-2-Hydroxy-2-methylbutanenitrile; (E)-2-Methylbutanal oxime; N-Hydroxy-L-phenylalanine; (E)-Phenylacetaldoxime; N,N-Dihydroxy-L-phenylalanine; N-Hydroxy-L-isoleucine; N,N-Dihydroxy-L-isoleucine; (Z)-2-Methylbutanal oxime; N-Hydroxy-L-valine; N,N-Dihydroxy-L-valine; (Z)-2-Methylpropanal oxime

Related pathways:
* Alanine, aspartate and glutamate metabolism; Glycine, serine and threonine metabolism; Cysteine and methionine metabolism; Valine, leucine and isoleucine biosynthesis; Tyrosine metabolism; Phenylalanine metabolism; beta-Alanine metabolism; Selenocompound metabolism; D-Amino acid metabolism; Glutathione metabolism; Nitrogen metabolism
